Organism: Mus musculus (translated from human by orthology)
Evidence: text mining, prediction, high-throughput screens or automatic expansion of pathway diagrams; not curated as such by hand

Text-mined or predicted regulation:
Id2 (DNA-binding protein inhibitor ID-2) induces transcription of [this gene product] [ExTRI; PMID 19815628]
Lhx2 (LIM/homeobox protein Lhx2) induces transcription of [this gene product] [ExTRI; PMID 19815628]
Runx1 regulates transcription of [this gene product] [PAZAR, DoRothEA confidence D; PMID 20019798]
Transcription factors without a cited paper, each regulates transcription of [this gene product]: Cebpa, Ctcf, Egr1, Ets1, Foxa1, Gata2, Prdm14, Stat1, Tal1 [PAZAR, DoRothEA confidence D]; Pcgf2 [ReMap, DoRothEA confidence D]

Target: Hhip
Identifier: Q7TN16
Protein name: Hedgehog-interacting protein